Bile acid biosynthesis in Vidua macroura

Class: Lipid metabolism. Proteins placed by automatic annotation (unreviewed entries).

Other members. Genes: Cyp7a1 (VIDMAC_R03989, A0A852EGN4)
